A KEGG organism pathway
Organism: Mycobacterium burgundiense (Prokaryotes > Bacteria > Actinomycetota > Mycolicibacterium)
Genes are placed on KEGG's reference pathway by orthology. The organism may not use every step.
Only part of this genome's gene assignments is listed here.

## Genes
MU0053_003711: glutamate decarboxylase [K01580; EC 4.1.1.15]
MU0053_002079: 3-deoxy-7-phosphoheptulonate synthase class II [K01626; EC 2.5.1.54]
MU0053_003699: 3-deoxy-7-phosphoheptulonate synthase [K01626; EC 2.5.1.54]
MU0053_002614: anthranilate synthase component I [K01657; EC 4.1.3.27]
MU0053_001324: class I adenylate-forming enzyme family protein [K01897; EC 6.2.1.3]
MU0053_001370: acyl-CoA synthetase [K01897; EC 6.2.1.3]
MU0053_001421: AMP-binding protein [K01897; EC 6.2.1.3]
MU0053_002070: long-chain fatty acid--CoA ligase [K01897; EC 6.2.1.3]
MU0053_002648: AMP-binding protein [K01897; EC 6.2.1.3]
MU0053_004744: AMP-binding protein [K01897; EC 6.2.1.3]
MU0053_004984: AMP-binding protein [K01897; EC 6.2.1.3]
MU0053_001840: ABC transporter ATP-binding protein [K01996]
MU0053_002163: branched-chain amino acid ABC transporter permease [K01997]
secA2 (MU0053_002332): (GenBank) accessory Sec system translocase SecA2 [K03070; EC 7.4.2.8]
secA (MU0053_003548): (GenBank) preprotein translocase subunit SecA [K03070; EC 7.4.2.8]
secE (MU0053_003875): preprotein translocase subunit SecE [K03073]
secG (MU0053_002731): preprotein translocase subunit SecG [K03075]
secY (MU0053_003787): preprotein translocase subunit SecY [K03076]
ffh (MU0053_003220): (GenBank) signal recognition particle protein [K03106; EC 3.6.5.4]
ftsY (MU0053_003224): fused signal recognition particle receptor [K03110]
yajC (MU0053_002858): preprotein translocase subunit YajC [K03210]
yidC (MU0053_005181): YidC/Oxa1 family membrane protein insertase [K03217]
crp (MU0053_000292): CRP/FNR family transcriptional regulator, cyclic AMP receptor protein [K10914]
ribD (MU0053_002746): (GenBank) bifunctional diaminohydroxyphosphoribosylaminopyrimidine deaminase/5-amino-6-(5-phosphoribosylamino)uracil reductase RibD [K11752; EC 3.5.4.26, 1.1.1.193]

The pathway described above: Quorum sensing - Mycobacterium burgundiense
KEGG pathway mbug02024
Class: Cellular Processes > Cellular community - prokaryotes

Quorum sensing (QS) is a regulatory system that allows bacteria to share information about cell density and adjust gene expression accordingly. All QS bacteria produce and release chemical signal molecules called autoinducers (AIs) that increase in concentration as a function of cell density. The most commonly studied AIs belong to one of the following three categories: acylated homoserine lactones, also referred to as AI-1, used by Gram-negative bacteria; peptide signals, used by Gram-positive bacteria; and AI-2, used by both Gram-negative and Gram-positive bacteria. QS can be divided into at least 4 steps: production of AIs by the bacterial cell; release of AIs, either actively or passively, into the surrounding environment; recognition of AIs by specific receptors; and leading to changes in gene regulation once they exceed a threshold concentration. The processes controlled by QS include virulence, competence, conjugation, antibiotic production, motility, sporulation, and biofilm formation.
